A KEGG organism pathway
Organism: Fluviispira sanaruensis (Prokaryotes > Bacteria > Bdellovibrionota > Fluviispira)
Derived from the reference map by orthology, which does not show that the pathway is active here.

## Reaction sequence 1
Step 1: Pyruvate + Thiamin diphosphate => 2-(alpha-Hydroxyethyl)thiamine diphosphate. Pyruvate + Thiamin diphosphate <=> 2-(alpha-Hydroxyethyl)thiamine diphosphate + CO2 (R00014, EC 1.2.4.1). Catalysed by pyruvate dehydrogenase E1 component subunit alpha: pdhA (JCM31447_10280); pyruvate dehydrogenase E1 component subunit beta: JCM31447_10290.
Step 2: 2-(alpha-Hydroxyethyl)thiamine diphosphate + Enzyme N6-(lipoyl)lysine <=> [Dihydrolipoyllysine-residue acetyltransferase] S-acetyldihydrolipoyllysine + Thiamin diphosphate (R03270, EC 1.2.4.1). Catalysed by pyruvate dehydrogenase E1 component subunit alpha: pdhA; pyruvate dehydrogenase E1 component subunit beta: JCM31447_10290.
Step 3: [Dihydrolipoyllysine-residue acetyltransferase] S-acetyldihydrolipoyllysine <=> Acetyl-CoA + Enzyme N6-(dihydrolipoyl)lysine. Acetyl-CoA + Enzyme N6-(dihydrolipoyl)lysine <=> CoA + [Dihydrolipoyllysine-residue acetyltransferase] S-acetyldihydrolipoyllysine (R02569, EC 2.3.1.12). Catalysed by pyruvate dehydrogenase E2 component (dihydrolipoyllysine-residue acetyltransferase): sucB (JCM31447_13490), JCM31447_318800.
Alternative to steps 1-3: Pyruvate => Acetyl-CoA. Pyruvate + CoA + NAD+ <=> Acetyl-CoA + CO2 + NADH + H+ (R00209, EC 1.2.1.104). Catalysed by pyruvate dehydrogenase E1 component subunit alpha: pdhA; pyruvate dehydrogenase E1 component subunit beta: JCM31447_10290; dihydrolipoyl dehydrogenase: lpdA (JCM31447_13480); pyruvate dehydrogenase E2 component (dihydrolipoyllysine-residue acetyltransferase): sucB, JCM31447_318800.
Step 4: Enzyme N6-(dihydrolipoyl)lysine <=> Enzyme N6-(lipoyl)lysine. Enzyme N6-(dihydrolipoyl)lysine + NAD+ <=> Enzyme N6-(lipoyl)lysine + NADH + H+ (R07618, EC 1.8.1.4). Catalysed by dihydrolipoyl dehydrogenase: lpdA.

## Reaction sequence 2
Step 1: (S)-Malate <=> Pyruvate + CO2. (S)-Malate + NADP+ <=> Pyruvate + CO2 + NADPH + H+ (R00216, EC 1.1.1.40). Catalysed by malate dehydrogenase (oxaloacetate-decarboxylating)(NADP+): JCM31447_01630.
Step 2: Pyruvate <=> Phosphoenolpyruvate. ATP + Pyruvate + Orthophosphate <=> AMP + Phosphoenolpyruvate + Diphosphate (R00206, EC 2.7.9.1). Catalysed by pyruvate, orthophosphate dikinase: JCM31447_317900.

## Further reactions
Acetyl phosphate <=> Acetate. ATP + Acetate <=> ADP + Acetyl phosphate (R00315, EC 2.7.2.1). Catalysed by acetate kinase: JCM31447_23920.
Oxaloacetate <=> (S)-Malate. (S)-Malate + NAD+ <=> Oxaloacetate + NADH + H+ (R00342, EC 1.1.1.37). Catalysed by malate dehydrogenase: JCM31447_10670.
Phosphoenolpyruvate => Pyruvate. ATP + Pyruvate <=> ADP + Phosphoenolpyruvate (R00200, EC 2.7.1.40). Catalysed by pyruvate kinase: JCM31447_10580, JCM31447_20490.
Acetate <=> Acetyl adenylate. ATP + Acetate <=> Diphosphate + Acetyl adenylate (R00316, EC 6.2.1.1). Catalysed by acetyl-CoA synthetase: acs (JCM31447_05040).
Acetyl adenylate <=> Acetyl-CoA. Acetyl adenylate + CoA <=> AMP + Acetyl-CoA (R00236, EC 6.2.1.1). Catalysed by acetyl-CoA synthetase: acs.
Acetyl-CoA => Acetoacetyl-CoA. 2 Acetyl-CoA <=> CoA + Acetoacetyl-CoA (R00238, EC 2.3.1.9). Catalysed by acetyl-CoA C-acetyltransferase: JCM31447_13280.
(S)-Malate <=> Pyruvate. (S)-Malate + NAD+ <=> Pyruvate + CO2 + NADH + H+ (R00214, EC 1.1.1.38). Catalysed by malate dehydrogenase (oxaloacetate-decarboxylating): JCM31447_06380.
Acetyl-CoA => Malonyl-CoA. ATP + Acetyl-CoA + HCO3- <=> ADP + Orthophosphate + Malonyl-CoA (R00742, EC 6.4.1.2). Catalysed by acetyl-CoA carboxylase, biotin carboxylase subunit: JCM31447_16080, JCM31447_27550; acetyl-CoA carboxylase carboxyl transferase subunit alpha: JCM31447_00160; acetyl-CoA carboxylase carboxyl transferase subunit beta: JCM31447_311000; acetyl-CoA carboxylase biotin carboxyl carrier protein: JCM31447_16090.
Acetyl-CoA => alpha-Isopropylmalate. alpha-Isopropylmalate + CoA <=> Acetyl-CoA + 3-Methyl-2-oxobutanoic acid + H2O (R01213, EC 2.3.3.13). Catalysed by 2-isopropylmalate synthase: JCM31447_19850.
(R)-Lactate => Pyruvate. (R)-Lactate + Acceptor <=> Pyruvate + Reduced acceptor (R00297, EC 1.1.99.6). Catalysed by D-lactate dehydrogenase: JCM31447_24350.
(R)-Lactate <=> Pyruvate. (R)-Lactate + NAD+ <=> Pyruvate + NADH + H+ (R00704, EC 1.1.1.28). Catalysed by D-lactate dehydrogenase: JCM31447_19220.
Oxaloacetate <=> Phosphoenolpyruvate. ATP + Oxaloacetate <=> ADP + Phosphoenolpyruvate + CO2 (R00341, EC 4.1.1.49). Catalysed by phosphoenolpyruvate carboxykinase (ATP): JCM31447_19210.
Phosphoenolpyruvate => Pyruvate. Nucleoside triphosphate + Pyruvate <=> NDP + Phosphoenolpyruvate (R02320, EC 2.7.1.40). Catalysed by pyruvate kinase: JCM31447_10580, JCM31447_20490.
(S)-Malate <=> Fumarate. (S)-Malate <=> Fumarate + H2O (R01082, EC 4.2.1.2). Catalysed by fumarate hydratase, class II: fumC (JCM31447_25620).
Ethanol <=> Acetaldehyde. Ethanol + NADP+ <=> Acetaldehyde + NADPH + H+ (R00746, EC 1.1.1.2). Catalysed by alcohol dehydrogenase (NADP+): JCM31447_07090.
Acetaldehyde <=> Acetate. Acetaldehyde + NADP+ + H2O <=> Acetate + NADPH + H+ (R00711, EC 1.2.1.-). Catalysed by aldehyde dehydrogenase: JCM31447_03010.
(R)-S-Lactoylglutathione => (R)-Lactate. (R)-S-Lactoylglutathione + H2O <=> Glutathione + (R)-Lactate (R01736, EC 3.1.2.6). Catalysed by hydroxyacylglutathione hydrolase: JCM31447_30120.
(R)-S-Lactoylglutathione <=> Methylglyoxal. (R)-S-Lactoylglutathione <=> Glutathione + Methylglyoxal (R02530, EC 4.4.1.5). Catalysed by lactoylglutathione lyase: gloA (JCM31447_311500).

The pathway described above: Pyruvate metabolism - Fluviispira sanaruensis
KEGG pathway sbf00620
Class: Metabolism > Carbohydrate metabolism

## Modules complete in this genome
Pyruvate oxidation, pyruvate => acetyl-CoA (M00307)
CAM (Crassulacean acid metabolism), light (M00169)
